Organism: Aegilops tauschii
Source: MapMan bin assignment (PLAZA 5.0)

DMC1-recruitment protein (1):
AET3Gv20214800

RAD51c-XRCC3 accessory DSB repair heterodimer (2):
AET2Gv20439700, AET6Gv20542200

RPA presynaptic filament assembly factor complex (10):
AET1Gv20067600, AET1Gv20209300, AET1Gv20235700, AET3Gv20395100, AET3Gv20409600, AET4Gv20613200, AET6Gv20610600, AET6Gv20824400, AET6Gv21000300, AET7Gv21047100

HOP2-MND1 presynaptic filament stabilization complex (2):
AET4Gv20088900, AET5Gv20436000

MapMan bin: Cell cycle organisation > mitosis and meiosis > meiotic recombination > DNA strand exchange
Identifier: 13.3.5.4
Parent bin: Cell cycle organisation > mitosis and meiosis > meiotic recombination
Child terms with annotated genes: Cell cycle organisation > mitosis and meiosis > meiotic recombination > DNA strand exchange > DMC1-recruitment protein (BRCA2) (1); Cell cycle organisation > mitosis and meiosis > meiotic recombination > DNA strand exchange > RAD51c-XRCC3 accessory DSB repair heterodimer (2); Cell cycle organisation > mitosis and meiosis > meiotic recombination > DNA strand exchange > RPA presynaptic filament assembly factor complex (10); Cell cycle organisation > mitosis and meiosis > meiotic recombination > DNA strand exchange > HOP2-MND1 presynaptic filament stabilization complex (2)
